# Phytohormone action > ethylene > perception and signal transduction > EIN2-stabilizing factor (MHZ3)

Organism: Miscanthus sinensis
Source: MapMan bin assignment (PLAZA 5.0)

Genes assigned to this bin (2):
- Misin18G007800
- Misin19G013900

Identifier: 11.5.2.7
Parent bin: Phytohormone action > ethylene > perception and signal transduction
